Organism: Petunia axillaris
Source: MapMan bin assignment (PLAZA 5.0)

Genes assigned to this bin (2):
- Peaxi162Scf01313g00027
- Peaxi162Scf00074g01827

MapMan bin: Amino acid metabolism > biosynthesis > shikimate family > tryptophan > anthranilate synthase heterodimer > subunit alpha
Identifier: 4.1.5.3.1.1
Parent bin: Amino acid metabolism > biosynthesis > shikimate family > tryptophan > anthranilate synthase heterodimer
